Organism: Photobacterium lutimaris. Proteins placed by automatic annotation (unreviewed entries).

Member. Genes: C9I99_00245 (A0A2T3J2G8)
  apo-[aryl-carrier protein] + CoA = holo-[aryl-carrier protein] + adenosine 3',5'-bisphosphate + H(+) [RHEA:48404]
  apo-[peptidyl-carrier protein] + CoA = holo-[peptidyl-carrier protein] + adenosine 3',5'-bisphosphate + H(+) [RHEA:46228]

Pathway: enterobactin biosynthesis (siderophore biosynthesis) in Photobacterium lutimaris.
